EMBL GEMs Novosphingobium resinovorum SA1: Glycine and Serine Metabolism
Organism: Novosphingobium resinovorum SA1
8 reactions and 10 genes.
The model file names no subsystems; reactions are grouped by the subsystem or pathway that their identifiers have in BiGG, VMH, KEGG or MetaCyc, so a group may be only a fragment of its pathway.

- NADP+ + D-Serine ⇌ 2-Aminomalonate semialdehyde + H+ + NADPH in the cytosol. D-serine dehydrogenase, encoded by BES08_RS15335 [WP_069708826_1].
- NADP+ + L-Serine ⇌ 2-Aminomalonate semialdehyde + H+ + NADPH in the cytosol. L-serine dehydrogenase (EC 1.1.1.276), encoded by BES08_RS04110 [WP_008833605_1] or BES08_RS15335 [WP_069708826_1].
- 3-Phospho-D-glycerate + NAD+ → 3-Phosphohydroxypyruvate + H+ + NADH in the cytosol. Phosphoglycerate dehydrogenase (EC 1.1.1.95), encoded by BES08_RS20510 [WP_036527855_1] or serA [WP_069707491_1].
- 3-Phosphohydroxypyruvate + L-Glutamate → 2-Oxoglutarate + O-Phospho-L-serine in the cytosol. Phosphoserine transaminase (EC 2.6.1.52), encoded by BES08_RS01335 [WP_069707490_1].
- H2O + O-Phospho-L-serine → Phosphate + L-Serine in the cytosol. Phosphoserine phosphatase (L-serine) (EC 3.1.3.3), encoded by WP_037522100.1.
- L-Serine + 5,6,7,8-Tetrahydrofolate ⇌ Glycine + H2O + 5,10-Methylenetetrahydrofolate in the cytosol. Glycine hydroxymethyltransferase, reversible (EC 2.1.2.1), encoded by glyA [WP_069707703_1].
- Acetyl-CoA + Glycine ⇌ L-2-Amino-3-oxobutanoate + CoA in the cytosol. Glycine C-acetyltransferase (EC 2.3.1.37), encoded by spt [WP_069708362_1].
- L-Serine → Ammonium + Pyruvate in the cytosol. L-serine deaminase (EC 4.3.1.19), encoded by BES08_RS16380 [WP_008832118_1] or BES08_RS22610 [WP_051587213_1].